A KEGG organism pathway
Organism: Oryctolagus cuniculus (rabbit) (Eukaryotes > Animals > Mammals > Lagomorpha)
The steps and any description are KEGG's general ones. This genome's genes are matched to them by orthology.

Genes:
* SKP1 (100339463): S-phase kinase associated protein 1 [K03094]
* 100340043: S-phase kinase-associated protein 1-like [K03094]
* CSNK2B (100301531): casein kinase 2 beta [K03115]
* MAX (100342232): MYC associated factor X [K04453]
* CREBBP (100340619): CREB binding protein [K04498; EC 2.3.1.48]
* EP300 (100354135): E1A binding protein p300 [K04498; EC 2.3.1.48]
* TFDP1 (100354495): transcription factor Dp-1 [K04683]
* HDAC1 (100355156): histone deacetylase 1 [K06067; EC 3.5.1.98]
* HDAC2 (127482567): histone deacetylase 2 isoform X1 [K06067; EC 3.5.1.98]
* 100339717: ubiquitin-conjugating enzyme E2 D3-like [K06689; EC 2.3.2.23]
* UBE2D4 (100341176): ubiquitin conjugating enzyme E2 D4 (putative) [K06689; EC 2.3.2.23]
* UBE2D2 (100344895): ubiquitin conjugating enzyme E2 D2 [K06689; EC 2.3.2.23]
* UBE2D3 (100347511): ubiquitin conjugating enzyme E2 D3 [K06689; EC 2.3.2.23]
* 100347777: ubiquitin-conjugating enzyme E2 D2-like [K06689; EC 2.3.2.23]
* 100354069: ubiquitin-conjugating enzyme E2 D2-like [K06689; EC 2.3.2.23]
* UBE2D1 (100355225): ubiquitin conjugating enzyme E2 D1 [K06689; EC 2.3.2.23]
* 108176120: ubiquitin-conjugating enzyme E2 D1-like [K06689; EC 2.3.2.23]
* 127486763: ubiquitin-conjugating enzyme E2 D1-like [K06689; EC 2.3.2.23]
* BAP1 (100346021): ubiquitin carboxyl-terminal hydrolase BAP1 isoform X3 [K08588; EC 3.4.19.12]
* YY1 (103346032): transcriptional repressor protein YY1 [K09201]
* YY2 (108178746): transcription factor YY2 [K09201]
* E2F6 (100347358): transcription factor E2F6 isoform X1 [K09390]
* FOXK2 (100345809): forkhead box protein K2 isoform X1 [K09404]
* FOXK1 (100353133): forkhead box protein K1 [K09404]
* OGT (100354727): O-linked N-acetylglucosamine (GlcNAc) transferase [K09667; EC 2.4.1.255]
* KDM2B (100349603): lysine-specific demethylase 2B isoform X1 [K10276; EC 1.14.11.27]
* KDM2A (100352993): lysine-specific demethylase 2A isoform X2 [K10276; EC 1.14.11.27]
* 127482665: lysine-specific demethylase 2B isoform X1 [K10276; EC 1.14.11.27]
* RNF2 (100344273): E3 ubiquitin-protein ligase RING2 isoform X1 [K10695; EC 2.3.2.27]
* RING1 (100353683): E3 ubiquitin-protein ligase RING1 [K10695; EC 2.3.2.27]
* 103350763: E3 ubiquitin-protein ligase RING2-like [K10695; EC 2.3.2.27]
* RBBP4 (100341469): histone-binding protein RBBP4 [K10752]
* 100353085: histone-binding protein RBBP4 [K10752]
* EZH2 (100345157): enhancer of zeste 2 polycomb repressive complex 2 subunit [K11430; EC 2.1.1.356]
* CBX4 (100359189): LOW QUALITY PROTEIN: E3 SUMO-protein ligase CBX4 [K11452; EC 2.3.2.-]
* 127485408: E3 SUMO-protein ligase CBX4 [K11452; EC 2.3.2.-]
* CBX6 (103348388): chromobox protein 6 [K11453]
* CBX7 (100340390): chromobox protein 7 [K11454]
* CBX8 (100337785): chromobox protein 8 [K11455]
* PHC1 (100347568): polyhomeotic-like protein 1 [K11456]
* PHC2 (100351541): polyhomeotic-like protein 2 [K11457]
* PHC3 (100346297): polyhomeotic-like protein 3 [K11458]
* BMI1 (100009347): polycomb group RING finger protein 4 [K11459]
* SCMH1 (100358694): polycomb protein SCMH1 [K11461]
* EED (100344036): polycomb protein EED [K11462]
* SUZ12 (100350588): polycomb protein SUZ12 [K11463]
* SCML1 (100353373): sex comb on midleg-like protein 1 [K11464]
* SCML2 (103351813): sex comb on midleg-like protein 2 [K11465]
* PHF1 (100346719): PHD finger protein 1 isoform X1 [K11467]
* YAF2 (100341089): YY1-associated factor 2 [K11468]
* RYBP (100351830): RING1 and YY1-binding protein [K11469]
* PCGF6 (100348770): polycomb group RING finger protein 6 [K11470]
* JARID2 (100339907): protein Jumonji [K11478]
* AURKB (100356225): aurora kinase B [K11479; EC 2.7.11.1]
* MTF2 (100353693): metal-response element-binding transcription factor 2 isoform X3 [K11485]
* PHF19 (100350947): PHD finger protein 19 isoform X1 [K11486]
* PCGF1 (100342777): polycomb group RING finger protein 1 [K11487]
* PCGF5 (100345104): polycomb group RING finger protein 5 [K11489]
* RBBP7 (100352868): histone-binding protein RBBP7 [K11659]
* DCAF7 (100347842): DDB1- and CUL4-associated factor 7 [K11805]
* USP7 (100358775): ubiquitin specific peptidase 7 [K11838; EC 3.4.19.12]
* USP45 (100348405): ubiquitin carboxyl-terminal hydrolase 45 isoform X1 [K11844; EC 3.4.19.12]
* USP16 (100353041): ubiquitin carboxyl-terminal hydrolase 16 isoform X1 [K11844; EC 3.4.19.12]
* TEX10 (100349882): pre-rRNA-processing protein IPI1 [K14827]
* WDR5B (100358109): COMPASS component SWD3 [K14963]
* HCFC1 (100352051): host cell factor 1 [K14966]
* EZH1 (100351852): enhancer of zeste 1 polycomb repressive complex 2 subunit [K17451; EC 2.1.1.356]
* AEBP2 (100343896): zinc finger protein AEBP2 isoform X1 [K17452]
* AUTS2 (100351572): autism susceptibility gene 2 protein [K23214]
* BCOR (100340604): bcl-6 corepressor [K23215]
* MBD5 (100358608): methyl-CpG-binding domain protein 5 [K23219]
* MGA (100342567): MAX gene-associated protein [K23399]
* BCORL1 (100339848): BCL-6 corepressor-like protein 1 [K26199]
* FBRS (100344016): fibrosin-1 [K26253]
* FBRSL1 (100347296): fibrosin-1-like protein [K26254]
* MBD6 (100338692): methyl-CpG-binding domain protein 6 [K26585]

This pathway is Polycomb repressive complex - Oryctolagus cuniculus (rabbit).
KEGG pathway ocu03083
Class: Genetic Information Processing > Chromosome
